A KEGG organism pathway
Organism: Agrococcus sp. SGAir0287 (Prokaryotes > Bacteria > Actinomycetota > Agrococcus)
The steps and any description are KEGG's general ones. This genome's genes are matched to them by orthology.

## Reaction sequence 1
Step 1: L-Serine => O-Acetyl-L-serine. L-Serine + Acetyl-CoA <=> O-Acetyl-L-serine + CoA (R00586, EC 2.3.1.30). Catalysed by serine O-acetyltransferase: cysE (C1N71_09870).
Step 2: O-Acetyl-L-serine + Hydrogen sulfide => L-Cysteine. O-Acetyl-L-serine + Hydrogen sulfide <=> L-Cysteine + Acetate (R00897, EC 2.5.1.47). Catalysed by cysteine synthase: cysK (C1N71_09865).

## Further reactions
O-Succinyl-L-homoserine + Hydrogen sulfide => Succinate + L-Homocysteine. O-Succinyl-L-homoserine + Hydrogen sulfide <=> L-Homocysteine + Succinate (R01288, EC 2.5.1.48). Catalysed by cystathionine gamma-synthase: C1N71_03005, C1N71_06930.
Hydrogen sulfide => Polysulfide. n Hydrogen sulfide + n Quinone <=> Polysulfide + n Hydroquinone (R10152, EC 1.8.5.4). Catalysed by sulfide:quinone oxidoreductase: C1N71_05760.
Thiosulfate => Sulfite. Thiosulfate + Cyanide ion <=> Sulfite + Thiocyanate (R01931, EC 2.8.1.1). Catalysed by thiosulfate/3-mercaptopyruvate sulfurtransferase: C1N71_07840, C1N71_14515.
L-Homoserine => O-Succinyl-L-homoserine. Succinyl-CoA + L-Homoserine <=> CoA + O-Succinyl-L-homoserine (R01777, EC 2.3.1.46). Catalysed by homoserine O-acetyltransferase/O-succinyltransferase: C1N71_05410.
Alkanesulfonate => Sulfite. Alkanesulfonate + Reduced FMN + Oxygen <=> Aldehyde + FMN + Sulfite + H2O (R07210, EC 1.14.14.5). Catalysed by FMN reductase: msuE (C1N71_04790), C1N71_12765.
Methanesulfonic acid => Sulfite. Methanesulfonic acid + Reduced FMN + Oxygen <=> FMN + Sulfite + H2O + Formaldehyde (R10206, EC 1.14.14.34, 1.14.14.5). Catalysed by FMN reductase: msuE, C1N71_12765.

## Other genes on the map
C1N71_02060: aliphatic sulfonates ABC transporter substrate-binding protein [K15553]
C1N71_02065: nitrate ABC transporter permease [K15554]
C1N71_02055: ABC transporter [K15555; EC 7.6.2.14]

Name of this pathway: Sulfur metabolism - Agrococcus sp. SGAir0287
KEGG pathway agg00920
Class: Metabolism > Energy metabolism

Sulfur is an essential element for life and the metabolism of organic sulfur compounds plays an important role in the global sulfur cycle. Sulfur occurs in various oxidation states ranging from +6 in sulfate to -2 in sulfide (H2S). Sulfate reduction can occur in both an energy consuming assimilatory pathway and an energy producing dissimilatory pathway. The assimilatory pathway, which is found in a wide range of organisms, produces reduced sulfur compounds for the biosynthesis of S-containing amino acids and does not lead to direct excretion of sulfide. In the dissimilatory pathway, which is restricted to obligatory anaerobic bacterial and archaeal lineages, sulfate (or sulfur) is the terminal electron acceptor of the respiratory chain producing large quantities of inorganic sulfide. Both pathways start from the activation of sulfate by reaction with ATP to form adenylyl sulfate (APS). In the assimilatory pathway APS is converted to 3'-phosphoadenylyl sulfate (PAPS) and then reduced to sulfite, and sulfite is further reduced to sulfide by the assimilatory sulfite reductase. In the dissimilatory pathway APS is directly reduced to sulfite, and sulfite is further reduced to sulfide by the dissimilatory sulfite reductase. The capacity for oxidation of sulfur is quite widespread among bacteria and archaea, comprising phototrophs and chemolithoautotrophs. The SOX (sulfur-oxidation) system is a well-known sulfur oxidation pathway and is found in both photosynthetic and non-photosynthetic sulfur-oxidizing bacteria. Green sulfur bacteria and purple sulfur bacteria carry out anoxygenic photosynthesis with reduced sulfur compounds such as sulfide and elemental sulfur, as well as thiosulfate (in some species with the SOX system), as the electron donor for photoautotrophic growth. In some chemolithoautotrophic sulfur oxidizers (such as Thiobacillus denitrificans), it has been suggested that dissimilatory sulfur reduction enzymes operate in the reverse direction, forming a sulfur oxidation pathway from sulfite to APS and then to sulfate.

## Modules complete in this genome
Cysteine biosynthesis, serine => cysteine (M00021)
